EMBL GEMs Pelagirhabdus alkalitolerans S5: Arginine and proline metabolism
Organism: Pelagirhabdus alkalitolerans S5
15 reactions and 15 genes.
The model file names no subsystems; reactions are grouped by the subsystem or pathway that their identifiers have in BiGG, VMH, KEGG or MetaCyc, so a group may be only a fragment of its pathway.

reaction | equation | compartment | EC | gene rule | PMID
4-aminobutyrate transaminase | 4-Aminobutanoate + 2-Oxoglutarate → L-Glutamate + Succinic semialdehyde | cytosol | 2.6.1.19 | WP_090791983.1 | -
N-acetylglutamate synthase | Acetyl-CoA + L-Glutamate → N-Acetyl-L-glutamate + CoA + H+ | cytosol | 2.3.1.1 | WP_090791987.1 | -
Acetylglutamate kinase | N-Acetyl-L-glutamate + ATP → N-Acetyl-L-glutamyl 5-phosphate + ADP | cytosol | 2.7.2.8 | WP_090791985.1 | -
N-acetyl-g-glutamyl-phosphate reductase | N-Acetyl-L-glutamate 5-semialdehyde + NADP+ + Phosphate ⇌ N-Acetyl-L-glutamyl 5-phosphate + H+ + NADPH | cytosol | 1.2.1.38 | WP_090791989.1 | -
Acetylornithine transaminase | N2-Acetyl-L-ornithine + 2-Oxoglutarate ⇌ N-Acetyl-L-glutamate 5-semialdehyde + L-Glutamate | cytosol | 2.6.1.11 | WP_090791983.1 | -
N-acetylornithine deacetylase | N-Acetyl-L-glutamate 5-semialdehyde + H2O → Acetate + L-Glutamate 5-semialdehyde | cytosol | - | - | -
L-glutamate 5-semialdehyde dehydratase (spontaneous) | L-Glutamate 5-semialdehyde → 1-Pyrroline-5-carboxylate + H+ + H2O | cytosol | - | none (spontaneous) | -
Pyrroline-5-carboxylate reductase | 1-Pyrroline-5-carboxylate + 2 H+ + NADPH → NADP+ + L-Proline | cytosol | 1.5.1.2 | WP_090795212.1 or WP_090795443.1 or WP_090797394.1 | -
Pyrroline-5-carboxylate reductase(nadh) | 1-Pyrroline-5-carboxylate + 2 H+ + NADH → NAD+ + L-Proline | cytosol | 1.5.99.8 | WP_090795212.1 or WP_090795443.1 | -
Glutamate 5-kinase | ATP + L-Glutamate → ADP + L-Glutamate 5-phosphate | cytosol | 2.7.2.11 | WP_090793345.1 | -
Glutamate-5-semialdehyde dehydrogenase | L-Glutamate 5-phosphate + H+ + NADPH → L-Glutamate 5-semialdehyde + NADP+ + Phosphate | cytosol | 1.2.1.41 | WP_090793347.1 | -
Argininosuccinate synthase | L-Aspartate + ATP + L-Citrulline → AMP + N(omega)-(L-Arginino)succinate + H+ + Diphosphate | cytosol | 6.3.4.5 | WP_090795419.1 | -
Argininosuccinate lyase | N(omega)-(L-Arginino)succinate ⇌ L-Arginine + Fumarate | cytosol | 4.3.2.1 | WP_090795415.1 | -
Carbamoyl-phosphate synthase (glutamine-hydrolysing) | 2 ATP + L-Glutamine + H2O + Bicarbonate → 2 ADP + Carbamoyl phosphate + L-Glutamate + 2 H+ + Phosphate | cytosol | 6.3.5.5 | (WP_090792825.1 and WP_090792828.1) or (WP_090792828.1 and WP_090795413.1) or (WP_090795410.1 and WP_090795413.1) | -
Ornithine transaminase | 2-Oxoglutarate + Ornithine → L-Glutamate + L-Glutamate 5-semialdehyde | cytosol | 2.6.1.13 | WP_090791983.1 | -

Genes: WP_090791983.1, WP_090791985.1, WP_090791987.1, WP_090791989.1, WP_090795415.1, WP_090795419.1, WP_090792825.1, WP_090792828.1, WP_090795413.1, WP_090795410.1, WP_090793347.1, WP_090793345.1, WP_090795212.1, WP_090795443.1, WP_090797394.1